Oxidative phosphorylation in Candidatus Aquarickettsia rohweri

Class: Energy metabolism. Proteins placed by automatic annotation (unreviewed entries).

Member: cytochrome-c oxidase (EC 7.1.1.9). Genes: ccoN (EIC27_05135, A0A429XFN0)
  4 Fe(II)-[cytochrome c] + O2 + 8 H(+)(in) = 4 Fe(III)-[cytochrome c] + 2 H2O + 4 H(+)(out) [RHEA:11436]
Other members. Genes: ccoP (EIC27_05120, A0A429XGX6)
